Organism: Mus musculus (translated from human by orthology)
Evidence: text mining, prediction, high-throughput screens or automatic expansion of pathway diagrams; not curated as such by hand

Text-mined or predicted regulation:
1. Nr1i2 (Nuclear receptor subfamily 1 group I member 2) induces transcription of [this gene product] [ExTRI, GEREDB; PMID 14978251, 15541768, 17595319, 17687072]
2. Nr1i3 (Nuclear receptor subfamily 1 group I member 3) induces transcription of [this gene product] [ExTRI, IntAct, DoRothEA confidence D; PMID 17163485, 17595319]
3. Vdr (Vitamin D3 receptor) induces transcription of [this gene product] [ExTRI; PMID 14978251, 17163485]
4. Ar (Androgen receptor) induces transcription of [this gene product] [ExTRI; PMID 9705324]
5. Cebpa (CCAAT/enhancer-binding protein alpha) represses transcription of [this gene product] [GEREDB, PAZAR, DoRothEA confidence D; PMID 16357103]
6. Cebpg (CCAAT/enhancer-binding protein gamma) induces transcription of [this gene product] [ExTRI; PMID 9705324]
7. Esr1 (Estrogen receptor) induces transcription of [this gene product] [ExTRI; PMID 24492894]
8. Nr1h4 (Bile acid receptor) induces transcription of [this gene product] [ExTRI; PMID 11533040]
9. Nr5a1 (Steroidogenic factor 1) induces transcription of [this gene product] [ExTRI; PMID 15388788]
10. Rora (Nuclear receptor ROR-alpha) induces transcription of [this gene product] [ExTRI, IntAct, DoRothEA confidence D; PMID 23211525]
11. Tbpl1 (TATA box-binding protein-like 1) induces transcription of [this gene product] [ExTRI; PMID 7710689]
12. Tcf3 induces transcription of [this gene product] [ExTRI; PMID 15826912]
13. Transcription factors without a cited paper, each regulates transcription of [this gene product]: Atf3, Bcl3, Bhlhe40, Ccnt2, Cebpb, Chd2, Ctcf, E2f1, E2f4, E2f6, Ebf1, Egr1, Elk4, Ep300, Fosl1, Fosl2, Gabpa, Hdac2, Hey1, Hmgn3, Hnf4g, Irf1, Jun, Junb, Jund, Max, Mef2a, Myc, Nfya, Nfyb, Nr2c2, Nrf1, Pax5, Rad21, Rfx5, Six5, Smc3, Sp1, Sp2, Spi1, Srf, Taf7, Tbp, Tcf12, Tcf4, Usf1, Usf2, Yy1, Zeb1 [ENCODE-distal]; Fos [ENCODE-distal, PAZAR, DoRothEA confidence D]; Gata3, Stat1 [PAZAR, DoRothEA confidence D]; Maff, Mafk [ENCODE-distal, ENCODE-proximal]; Mybl2 [ReMap, DoRothEA confidence D]; Rorc [IntAct, DoRothEA confidence D]; Tal1 [ENCODE-distal, ENCODE-proximal, PAZAR, DoRothEA confidence D]

Target: Sult2a6
Identifier: B2RVI8
Protein name: Sulfotransferase 2A6